S-adenosyl-L-methionine biosynthesis in Paucihalobacter ruber

Class: Amino-acid biosynthesis. Proteins placed by automatic annotation (unreviewed entries).

Sub-pathway: S-adenosyl-L-methionine from L-methionine
Step 1 of 1: methionine adenosyltransferase (EC 2.5.1.6). Genes: metK (FJ651_14145, A0A506PHV2)
  L-methionine + ATP + H2O = S-adenosyl-L-methionine + phosphate + diphosphate [RHEA:21080]
